Butanoate metabolism - Chlorobaculum parvum
KEGG pathway cpc00650
Organism: Chlorobaculum parvum (Prokaryotes > Bacteria > Chlorobiota > Chlorobaculum)
Derived from the reference map by orthology, which does not show that the pathway is active here.
Class: Metabolism > Carbohydrate metabolism

[Reactions]
Succinate semialdehyde => Succinate. Succinate semialdehyde + NAD+ + H2O <=> Succinate + NADH + H+ (R00713, EC 1.2.1.16). Catalysed by succinate-semialdehyde dehydrogenase / glutarate-semialdehyde dehydrogenase: Cpar_0386.
Succinate semialdehyde => Succinate. Succinate semialdehyde + NADP+ + H2O <=> Succinate + NADPH + H+ (R00714, EC 1.2.1.16, 1.2.1.79). Catalysed by succinate-semialdehyde dehydrogenase / glutarate-semialdehyde dehydrogenase: Cpar_0386.
Succinate <=> Fumarate. Quinone + Succinate <=> Hydroquinone + Fumarate (R02164, EC 1.3.5.1). Catalysed by succinate dehydrogenase flavoprotein subunit: Cpar_1918, Cpar_2026; succinate dehydrogenase iron-sulfur subunit: Cpar_2025, Cpar_1917; succinate dehydrogenase cytochrome b subunit: Cpar_2027, Cpar_1916.
Pyruvate => (S)-2-Acetolactate. (S)-2-Acetolactate + CO2 <=> 2 Pyruvate (R00226, EC 2.2.1.6). Catalysed by acetolactate synthase I/II/III large subunit: Cpar_1453, Cpar_0634; acetolactate synthase I/III small subunit: Cpar_0633.
Pyruvate => Acetyl-CoA. 2 Reduced ferredoxin + Acetyl-CoA + CO2 + 2 H+ <=> 2 Oxidized ferredoxin + Pyruvate + CoA (R01196, EC 1.2.7.1, 1.2.7.11). Catalysed by 2-oxoglutarate/2-oxoacid ferredoxin oxidoreductase subunit alpha: Cpar_1875; 2-oxoglutarate/2-oxoacid ferredoxin oxidoreductase subunit beta: Cpar_1876; pyruvate-ferredoxin/flavodoxin oxidoreductase: Cpar_0560.
